RNA degradation - Bulleidia sp. zg-1006
KEGG pathway bull03018
Organism: Bulleidia sp. zg-1006 (Prokaryotes > Bacteria > other Bacillota > Bulleidia)
Genes are placed on KEGG's reference pathway by orthology. The organism may not use every step.
Class: Genetic Information Processing > Folding, sorting and degradation

[Genes]
- eno (JOS54_00865): phosphopyruvate hydratase [K01689; EC 4.2.1.11]
- pnp (JOS54_03065): polyribonucleotide nucleotidyltransferase [K00962; EC 2.7.7.8]
- JOS54_03430: DEAD/DEAH box helicase [K11927; EC 5.6.2.7]
- rnr (JOS54_00880): ribonuclease R [K12573; EC 3.1.13.1]
- rny (JOS54_02080): ribonuclease Y [K18682; EC 3.1.-.-]
- JOS54_02090: ribonuclease J [K12574; EC 3.1.-.-]
- JOS54_02560: ribonuclease J [K12574; EC 3.1.-.-]
- pfkA (JOS54_02325): 6-phosphofructokinase [K00850; EC 2.7.1.11]
- dnaK (JOS54_02635): molecular chaperone DnaK [K04043]
- groL (JOS54_04865): chaperonin GroEL [K04077; EC 5.6.1.7]
